IMP biosynthesis via de novo pathway in Couchioplanes caeruleus subsp. caeruleus

Class: Purine metabolism. Proteins placed by automatic annotation (unreviewed entries).

Sub-pathway: IMP from 5-formamido-1-(5-phospho-D-ribosyl)imidazole-4-carboxamide
Step 1 of 1: IMP cyclohydrolase (EC 3.5.4.10); phosphoribosylaminoimidazolecarboxamide formyltransferase (EC 2.1.2.3). Genes: purH (BG844_21995, A0A1K0G4J1)
  IMP + H2O = 5-formamido-1-(5-phospho-D-ribosyl)imidazole-4-carboxamide [RHEA:18445]
  (6R)-10-formyltetrahydrofolate + 5-amino-1-(5-phospho-beta-D-ribosyl)imidazole-4-carboxamide = 5-formamido-1-(5-phospho-D-ribosyl)imidazole-4-carboxamide + (6S)-5,6,7,8-tetrahydrofolate [RHEA:22192]

Sub-pathway: N(1)-(5-phospho-D-ribosyl)glycinamide from 5-phospho-alpha-D-ribose 1-diphosphate
Step 1 of 2: amidophosphoribosyltransferase (EC 2.4.2.14). Genes: purF (BG844_30710, A0A1K0FD65)
  5-phospho-beta-D-ribosylamine + L-glutamate + diphosphate = 5-phospho-alpha-D-ribose 1-diphosphate + L-glutamine + H2O [RHEA:14905]
Step 2 of 2: phosphoribosylamine--glycine ligase (EC 6.3.4.13). Genes: purD (BG844_30660, A0A1K0FD57)
  5-phospho-beta-D-ribosylamine + glycine + ATP = N(1)-(5-phospho-beta-D-ribosyl)glycinamide + ADP + phosphate + H(+) [RHEA:17453]

Sub-pathway: N(2)-formyl-N(1)-(5-phospho-D-ribosyl)glycinamide from N(1)-(5-phospho-D-ribosyl)glycinamide (10-formyl THF route)
Step 1 of 1: phosphoribosylglycinamide formyltransferase 1 (EC 2.1.2.2). Genes: purN (BG844_22000, A0A1K0GSD8)
  N(1)-(5-phospho-beta-D-ribosyl)glycinamide + (6R)-10-formyltetrahydrofolate = N(2)-formyl-N(1)-(5-phospho-beta-D-ribosyl)glycinamide + (6S)-5,6,7,8-tetrahydrofolate + H(+) [RHEA:15053]

Sub-pathway: 5-amino-1-(5-phospho-D-ribosyl)imidazole from N(2)-formyl-N(1)-(5-phospho-D-ribosyl)glycinamide
Step 1 of 2: phosphoribosylformylglycinamidine synthase (EC 6.3.5.3). Genes: purS (BG844_30690, A0A1K0GEW2)
  N(2)-formyl-N(1)-(5-phospho-beta-D-ribosyl)glycinamide + L-glutamine + ATP + H2O = 2-formamido-N(1)-(5-O-phospho-beta-D-ribosyl)acetamidine + L-glutamate + ADP + phosphate + H(+) [RHEA:17129]
Step 1 of 2: phosphoribosylformylglycinamidine synthase (EC 6.3.5.3); glutaminase (EC 3.5.1.2). Genes: purQ (BG844_30695, A0A1K0GEV5)
  N(2)-formyl-N(1)-(5-phospho-beta-D-ribosyl)glycinamide + L-glutamine + ATP + H2O = 2-formamido-N(1)-(5-O-phospho-beta-D-ribosyl)acetamidine + L-glutamate + ADP + phosphate + H(+) [RHEA:17129]
  L-glutamine + H2O = L-glutamate + NH4(+) [RHEA:15889]
Step 2 of 2: phosphoribosylformylglycinamidine cyclo-ligase (EC 6.3.3.1). Genes: purM (BG844_30715, A0A1K0FCZ0)
  2-formamido-N(1)-(5-O-phospho-beta-D-ribosyl)acetamidine + ATP = 5-amino-1-(5-phospho-beta-D-ribosyl)imidazole + ADP + phosphate + H(+) [RHEA:23032]

Sub-pathway: 5-amino-1-(5-phospho-D-ribosyl)imidazole-4-carboxylate from 5-amino-1-(5-phospho-D-ribosyl)imidazole (N5-CAIR route)
Step 1 of 2: 5-(carboxyamino)imidazole ribonucleotide synthase (EC 6.3.4.18). Genes: purK (BG844_08445, A0A1K0GQH8)
  5-amino-1-(5-phospho-beta-D-ribosyl)imidazole + hydrogencarbonate + ATP = 5-carboxyamino-1-(5-phospho-D-ribosyl)imidazole + ADP + phosphate + 2 H(+) [RHEA:19317]
Step 2 of 2: 5-(carboxyamino)imidazole ribonucleotide mutase (EC 5.4.99.18). Genes: purE (BG844_08440, A0A1K0FP89)
  5-carboxyamino-1-(5-phospho-D-ribosyl)imidazole + H(+) = 5-amino-1-(5-phospho-D-ribosyl)imidazole-4-carboxylate [RHEA:13193]

Sub-pathway: 5-amino-1-(5-phospho-D-ribosyl)imidazole-4-carboxamide from 5-amino-1-(5-phospho-D-ribosyl)imidazole-4-carboxylate
Step 1 of 2: phosphoribosylaminoimidazolesuccinocarboxamide synthase (EC 6.3.2.6). Genes: purC (BG844_34140, A0A1K0FB66)
  5-amino-1-(5-phospho-D-ribosyl)imidazole-4-carboxylate + L-aspartate + ATP = (2S)-2-[5-amino-1-(5-phospho-beta-D-ribosyl)imidazole-4-carboxamido]succinate + ADP + phosphate + 2 H(+) [RHEA:22628]
Step 2 of 2: adenylosuccinate lyase (EC 4.3.2.2). Genes: BG844_30680 (A0A1K0GID2)
  N(6)-(1,2-dicarboxyethyl)-AMP = fumarate + AMP [RHEA:16853]
  (2S)-2-[5-amino-1-(5-phospho-beta-D-ribosyl)imidazole-4-carboxamido]succinate = 5-amino-1-(5-phospho-beta-D-ribosyl)imidazole-4-carboxamide + fumarate [RHEA:23920]
